MapMan bin: Photosynthesis > photophosphorylation > chlororespiration > NADH dehydrogenase-like (NDH) complex > membrane subcomplex M > component NdhG
Species: Lolium perenne
Database: MapMan bin assignment (PLAZA 5.0)
Identifier: 1.1.8.1.1.7
Parent bin: Photosynthesis > photophosphorylation > chlororespiration > NADH dehydrogenase-like (NDH) complex > membrane subcomplex M

Genes assigned to this bin (7):
- V3.Lp_chr3_0G9204
- V3.Lp_chr7_0.1G1216
- V3.Lp_chr7_0.1G1240
- V3.Lp_scaffold_4559G14
- V3.Lp_scaffold_4807G10
- V3.Lp_scaffold_5331G4
- V3.Lp_scaffold_891G10
